5-phospho-alpha-D-ribose 1-diphosphate biosynthesis in Schistosoma curassoni

Class: Metabolic intermediate biosynthesis. Proteins placed by automatic annotation (unreviewed entries).

Other members. Genes: SCUD_LOCUS6956 (A0A183JW61)
